Organism: Sorangium cellulosum So ce56, genome GCF_000067165.1 (Myxococcota); 33 of 33 orthologous groups of one pathway present.

- RplA, Ribosomal protein L1 (COG0081): SCE_RS02145 (WP_012233042.1, 236 aa)
- RplB, Ribosomal protein L2 (COG0090): SCE_RS04430 (WP_012233479.1, 276 aa)
- RplC, Ribosomal protein L3 (COG0087): SCE_RS10200 (WP_012234624.1, 232 aa)
- RplD, Ribosomal protein L4 (COG0088): SCE_RS04420 (WP_012233477.1, 207 aa)
- RplE, Ribosomal protein L5 (COG0094): SCE_RS40695 (WP_012240560.1, 243 aa)
- RplF, Ribosomal protein L6P/L9E (COG0097): SCE_RS40685 (WP_012240557.1, 205 aa)
- RplI, Ribosomal protein L9 (COG0359): SCE_RS35590 (WP_012239547.1, 150 aa)
- RplJ, Ribosomal protein L10 (COG0244): SCE_RS02150 (WP_012233043.1, 176 aa)
- RplK, Ribosomal protein L11 (COG0080): SCE_RS02140 (WP_012233041.1, 147 aa)
- RplL, Ribosomal protein L7/L12 (COG0222): SCE_RS02155 (WP_012233044.1, 128 aa)
- RplM, Ribosomal protein L13 (COG0102): SCE_RS37915 (WP_012240013.1, 149 aa)
- RplN, Ribosomal protein L14 (COG0093): SCE_RS40705 (WP_012240562.1, 122 aa)
- RplO, Ribosomal protein L15 (COG0200): SCE_RS40665 (WP_012240553.1, 163 aa)
- RplP, Ribosomal protein L16/L10AE (COG0197): SCE_RS40720 (WP_012240565.1, 137 aa)
- RplQ, Ribosomal protein L17 (COG0203): SCE_RS40620 (WP_012240544.1, 172 aa)
- RplR, Ribosomal protein L18 (COG0256): SCE_RS40680 (WP_012240556.1, 119 aa)
- RplS, Ribosomal protein L19 (COG0335): SCE_RS12890 (WP_012235149.1, 117 aa)
- RplT, Ribosomal protein L20 (COG0292): SCE_RS37115 (WP_012239853.1, 119 aa)
- RplU, Ribosomal protein L21 (COG0261): SCE_RS40555 (WP_012240531.1, 102 aa)
- RplV, Ribosomal protein L22 (COG0091): SCE_RS40730 (WP_012240567.1, 112 aa)
- RplW, Ribosomal protein L23 (COG0089): SCE_RS04425 (WP_012233478.1, 98 aa)
- RplX, Ribosomal protein L24 (COG0198): SCE_RS40700 (WP_012240561.1, 105 aa)
- RplY, Ribosomal protein L25 (general stress protein Ctc) (COG1825): SCE_RS35570 (WP_012239543.1, 229 aa)
- RpmA, Ribosomal protein L27 (COG0211): SCE_RS40550 (WP_012240530.1, 85 aa)
- RpmB, Ribosomal protein L28 (COG0227): SCE_RS22735 (WP_012237062.1, 74 aa)
- RpmC, Ribosomal protein L29 (COG0255): SCE_RS40715 (WP_012240564.1, 67 aa)
- RpmD, Ribosomal protein L30/L7E (COG1841): SCE_RS40670 (WP_012240554.1, 67 aa)
- RpmE, Ribosomal protein L31 (COG0254): SCE_RS46235 (WP_012241637.1, 68 aa)
- RpmF, Ribosomal protein L32 (COG0333): SCE_RS19575 (WP_012236448.1, 64 aa)
- RpmG, Ribosomal protein L33 (COG0267): SCE_RS02120 (WP_012233038.1, 56 aa), SCE_RS12335 (WP_012235039.1, 53 aa), SCE_RS42235 (WP_012240854.1, 56 aa)
- RpmH, Ribosomal protein L34 (COG0230): SCE_RS12910 (WP_012235155.1, 49 aa)
- RpmI, Ribosomal protein L35 (COG0291): SCE_RS37120 (WP_012239854.1, 65 aa)
- RpmJ, Ribosomal protein L36 (COG0257): SCE_RS40645 (WP_012240549.1, 38 aa)

Pathway or system: Ribosome 50S subunit.
